Organism: Zoysia japonica ssp. nagirizaki
Source: MapMan bin assignment (PLAZA 5.0)

Genes assigned to this bin (3):
- Zjn_sc00001.1.g03010.1.sm.mk
- Zjn_sc00003.1.g15500.1.am.mk
- Zjn_sc03805.1.g00010.1.am.mk

MapMan bin: Photosynthesis > calvin cycle > ribulose-1,5-bisphosphat carboxylase/oxygenase (RuBisCo) activity > RuBisCo assembly > assembly factor (RAF2)
Identifier: 1.2.1.2.6
Parent bin: Photosynthesis > calvin cycle > ribulose-1,5-bisphosphat carboxylase/oxygenase (RuBisCo) activity > RuBisCo assembly
